L-isoleucine biosynthesis in Streptomyces zhaozhouensis

Class: Amino-acid biosynthesis. Proteins placed by automatic annotation (unreviewed entries).

Sub-pathway: 2-oxobutanoate from L-threonine
Step 1 of 1: threonine ammonia-lyase (EC 4.3.1.19). Genes: SAMN06297387_104275 (A0A286DTW6)
  L-threonine = 2-oxobutanoate + NH4(+) [RHEA:22108]

Sub-pathway: 2-oxobutanoate from pyruvate
Step 1 of 3: (R)-citramalate synthase (EC 2.3.3.21). Genes: SAMN06297387_1226 (A0A286E3F2)
  pyruvate + acetyl-CoA + H2O = (3R)-citramalate + CoA + H(+) [RHEA:19045]

Sub-pathway: L-isoleucine from 2-oxobutanoate
Step 1 of 4: acetolactate synthase (EC 2.2.1.6). Genes: SAMN06297387_12220 (A0A286E3I7), SAMN06297387_12221 (A0A286E3M5)
  2 pyruvate + H(+) = (2S)-2-acetolactate + CO2 [RHEA:25249]
Step 2 of 4: ketol-acid reductoisomerase (NADP(+)) (EC 1.1.1.86); ketol-acid reductoisomerase [NAD(P)(+)] (EC 1.1.1.383). Genes: ilvC (SAMN06297387_12219, A0A286E3I5)
  (2R)-2,3-dihydroxy-3-methylbutanoate + NADP(+) = (2S)-2-acetolactate + NADPH + H(+) [RHEA:22068]
  (2R,3R)-2,3-dihydroxy-3-methylpentanoate + NADP(+) = (S)-2-ethyl-2-hydroxy-3-oxobutanoate + NADPH + H(+) [RHEA:13493]
Step 3 of 4: dihydroxy-acid dehydratase (EC 4.2.1.9). Genes: ilvD (SAMN06297387_1099, A0A286DWN5)
  (2R,3R)-2,3-dihydroxy-3-methylpentanoate = (S)-3-methyl-2-oxopentanoate + H2O [RHEA:27694]
  (2R)-2,3-dihydroxy-3-methylbutanoate = 3-methyl-2-oxobutanoate + H2O [RHEA:24809]
Step 4 of 4: branched-chain-amino-acid transaminase (EC 2.6.1.42). Genes: SAMN06297387_1227 (A0A286E3F1)
  L-leucine + 2-oxoglutarate = 4-methyl-2-oxopentanoate + L-glutamate [RHEA:18321]
  L-valine + 2-oxoglutarate = 3-methyl-2-oxobutanoate + L-glutamate [RHEA:24813]
  L-isoleucine + 2-oxoglutarate = (S)-3-methyl-2-oxopentanoate + L-glutamate [RHEA:24801]

Not placed at a step:
Other members. Genes: SAMN06297387_115109 (A0A286E014)
